Organism: Cytobacillus oceanisediminis. Proteins placed by automatic annotation (unreviewed entries).

Sub-pathway: sulfite from sulfate
Step 1 of 3: sulfate adenylyltransferase (EC 2.7.7.4). Genes: sat (IQ19_00025, A0A562K572), sat (IQ19_00062, A0A562K5B7)
  sulfate + ATP + H(+) = adenosine 5'-phosphosulfate + diphosphate [RHEA:18133]
Step 2 of 3: adenylyl-sulfate kinase (EC 2.7.1.25). Genes: cysC (IQ19_00024, A0A562K558), cysC (IQ19_00061, A0A562K5A0)
  adenosine 5'-phosphosulfate + ATP = 3'-phosphoadenylyl sulfate + ADP + H(+) [RHEA:24152]

Sub-pathway: hydrogen sulfide from sulfite (NADPH route)
Step 1 of 1: assimilatory sulfite reductase (NADPH) (EC 1.8.1.2). Genes: cysI (IQ19_00697, A0A562K716)
  hydrogen sulfide + 3 NADP(+) + 3 H2O = sulfite + 3 NADPH + 4 H(+) [RHEA:13801]

Pathway: hydrogen sulfide biosynthesis (sulfur metabolism) in Cytobacillus oceanisediminis.
